EMBL GEMs Thermosipho affectus ik275mar: Transport, Outer Membrane Porin
Organism: Thermosipho affectus ik275mar
13 reactions.
The model file names no subsystems; reactions are grouped by the subsystem or pathway that their identifiers have in BiGG, VMH, KEGG or MetaCyc, so a group may be only a fragment of its pathway.

- Adenine [extracellular space] ⇌ Adenine [periplasm]. Adenine transport via diffusion (extracellular to periplasm), no gene assigned.
- Calcium [extracellular space] ⇌ Calcium [periplasm]. Calcium (Ca+2) transport via diffusion (extracellular to periplasm) (EC 3.6.3.8), no gene assigned.
- Cadmium [extracellular space] ⇌ Cadmium [periplasm]. Cadmium (Cd+2) transport via diffusion (extracellular to periplasm), no gene assigned.
- Cu2+ [extracellular space] ⇌ Cu2+ [periplasm]. Copper (Cu+2) transport via diffusion (extracellular to periplasm), no gene assigned.
- D-Glucose [extracellular space] ⇌ D-Glucose [periplasm]. Glucose transport via diffusion (extracellular to periplasm), no gene assigned.
- H2O [extracellular space] ⇌ H2O [periplasm]. H2O transport via diffusion (extracellular to periplasm), spontaneous (no gene).
- L-Histidine [extracellular space] ⇌ L-Histidine [periplasm]. L-histidine transport via diffusion (extracellular to periplasm), no gene assigned.
- Potassium [extracellular space] ⇌ Potassium [periplasm]. Potassium transport via diffusion (extracellular to periplasm), no gene assigned.
- Melibiose [extracellular space] ⇌ Melibiose [periplasm]. Melibiose transport via diffusion (extracellular to periplasm), no gene assigned.
- Mn2+ [extracellular space] ⇌ Mn2+ [periplasm]. Manganese (Mn+2) transport via diffusion (extracellular to periplasm), no gene assigned.
- Ammonium [extracellular space] ⇌ Ammonium [periplasm]. Ammonia transport via diffusion (extracellular to periplasm), spontaneous (no gene).
- Pyridoxamine [extracellular space] ⇌ Pyridoxamine [periplasm]. Pyridoxamine transport via diffusion (extracellular), no gene assigned.
- Zinc [extracellular space] ⇌ Zinc [periplasm]. Zinc (Zn+2) transport via diffusion (extracellular to periplasm), no gene assigned.